# FCGRT
Organism: Bos taurus

Ligands in cell-cell communication lists:
- ALB (Albumin): listed by ConnectomeDB2025; inferred from the human pair; PMID 16605266